Organism: Quercus lobata
Source: MapMan bin assignment (PLAZA 5.0)

Genes assigned to this bin (3):
- LOC115980043 (putative pentatricopeptide repeat-containing protein At1g56570)
- QL03p016523
- QL03p016636

MapMan bin: RNA processing > organelle machinery > RNA modification > C-to-U RNA editing > PPR-type RNA editing factor activities > RNA editing factor (PGN)
Identifier: 16.11.3.3.4.64
Parent bin: RNA processing > organelle machinery > RNA modification > C-to-U RNA editing > PPR-type RNA editing factor activities
